UDP-alpha-D-xylose biosynthesis in Cebus imitator

Class: Nucleotide-sugar biosynthesis. Proteins placed by automatic annotation (unreviewed entries).

Sub-pathway: UDP-alpha-D-xylose from UDP-alpha-D-glucuronate
Step 1 of 1: UDP-glucuronate decarboxylase (EC 4.1.1.35). Genes: UXS1 (A0A2K5Q3E8)
  UDP-alpha-D-glucuronate + H(+) = UDP-alpha-D-xylose + CO2 [RHEA:23916]
